# Vesicle trafficking > post-Golgi trafficking > target membrane fusion > membrane fusion complexes > R-type SNARE longin components > SEC22-group component

Organism: Aquilegia oxysepala
Source: MapMan bin assignment (PLAZA 5.0)

Genes assigned to this bin (3):
- Aqoxy2G00243
- Aqoxy2G04120
- Aqoxy3G00883

Identifier: 22.3.5.1.5.3
Parent bin: Vesicle trafficking > post-Golgi trafficking > target membrane fusion > membrane fusion complexes > R-type SNARE longin components
